Valine, leucine and isoleucine biosynthesis - Algoriphagus sanaruensis
KEGG pathway alm00290
Organism: Algoriphagus sanaruensis (Prokaryotes > Bacteria > Bacteroidota > Algoriphagus)
Genes are placed on KEGG's reference pathway by orthology. The organism may not use every step.
Class: Metabolism > Amino acid metabolism

## Valine/isoleucine biosynthesis, pyruvate => valine / 2-oxobutanoate => isoleucine (module M00019, complete in this genome)
1. Pyruvate => (S)-2-Acetolactate. (S)-2-Acetolactate + CO2 <=> 2 Pyruvate (R00226, EC 2.2.1.6). Catalysed by acetolactate synthase I/II/III large subunit: AO498_16830; acetolactate synthase I/III small subunit: AO498_16825.
2. (S)-2-Acetolactate <=> 3-Hydroxy-3-methyl-2-oxobutanoic acid (R05071, EC 1.1.1.86). Catalysed by ketol-acid reductoisomerase: AO498_16820.
3. 3-Hydroxy-3-methyl-2-oxobutanoic acid <=> (R)-2,3-Dihydroxy-3-methylbutanoate. (R)-2,3-Dihydroxy-3-methylbutanoate + NADP+ <=> 3-Hydroxy-3-methyl-2-oxobutanoic acid + NADPH + H+ (R04440, EC 1.1.1.86). Catalysed by ketol-acid reductoisomerase: AO498_16820.
- Alternative to steps 2-3: (S)-2-Acetolactate => (R)-2,3-Dihydroxy-3-methylbutanoate. (R)-2,3-Dihydroxy-3-methylbutanoate + NADP+ <=> (S)-2-Acetolactate + NADPH + H+ (R04439, EC 1.1.1.86). Catalysed by ketol-acid reductoisomerase: AO498_16820.
4. (R)-2,3-Dihydroxy-3-methylbutanoate => 3-Methyl-2-oxobutanoic acid. (R)-2,3-Dihydroxy-3-methylbutanoate <=> 3-Methyl-2-oxobutanoic acid + H2O (R04441, EC 4.2.1.9). Catalysed by dihydroxy-acid dehydratase: AO498_16835.
5. 3-Methyl-2-oxobutanoic acid => L-Valine. L-Valine + 2-Oxoglutarate <=> 3-Methyl-2-oxobutanoic acid + L-Glutamate (R01214, EC 2.6.1.42). Catalysed by branched-chain amino acid aminotransferase: AO498_06115, AO498_12295.
6. New starting compound: 2-Oxobutanoate => (S)-2-Aceto-2-hydroxybutanoate. Pyruvate + 2-Oxobutanoate <=> (S)-2-Aceto-2-hydroxybutanoate + CO2 (R08648, EC 2.2.1.6). Catalysed by acetolactate synthase I/II/III large subunit: AO498_16830; acetolactate synthase I/III small subunit: AO498_16825.
7. (S)-2-Aceto-2-hydroxybutanoate <=> (R)-3-Hydroxy-3-methyl-2-oxopentanoate (R05069, EC 1.1.1.86). Catalysed by ketol-acid reductoisomerase: AO498_16820.
8. (R)-3-Hydroxy-3-methyl-2-oxopentanoate <=> (R)-2,3-Dihydroxy-3-methylpentanoate. (R)-2,3-Dihydroxy-3-methylpentanoate + NADP+ <=> (R)-3-Hydroxy-3-methyl-2-oxopentanoate + NADPH + H+ (R05068, EC 1.1.1.86). Catalysed by ketol-acid reductoisomerase: AO498_16820.
9. (R)-2,3-Dihydroxy-3-methylpentanoate => (S)-3-Methyl-2-oxopentanoic acid. (R)-2,3-Dihydroxy-3-methylpentanoate <=> (S)-3-Methyl-2-oxopentanoic acid + H2O (R05070, EC 4.2.1.9). Catalysed by dihydroxy-acid dehydratase: AO498_16835.
10. (S)-3-Methyl-2-oxopentanoic acid => L-Isoleucine. L-Isoleucine + 2-Oxoglutarate <=> (S)-3-Methyl-2-oxopentanoic acid + L-Glutamate (R02199, EC 2.6.1.42). Catalysed by branched-chain amino acid aminotransferase: AO498_06115, AO498_12295.

## Isoleucine biosynthesis, pyruvate => 2-oxobutanoate (module M00535, complete in this genome)
1. Pyruvate => (R)-2-Methylmalate. Acetyl-CoA + Pyruvate + H2O <=> (R)-2-Methylmalate + CoA (R07399, EC 2.3.3.21). Catalysed by (R)-citramalate synthase: AO498_16800.
2. (R)-2-Methylmalate => 2-Methylmaleate. (R)-2-Methylmalate <=> 2-Methylmaleate + H2O (R03896, EC 4.2.1.35). Catalysed by 3-isopropylmalate/(R)-2-methylmalate dehydratase large subunit: AO498_16810; 3-isopropylmalate/(R)-2-methylmalate dehydratase small subunit: AO498_16805.
3. 2-Methylmaleate => D-erythro-3-Methylmalate. 2-Methylmaleate + H2O <=> D-erythro-3-Methylmalate (R03898, EC 4.2.1.35). Catalysed by 3-isopropylmalate/(R)-2-methylmalate dehydratase large subunit: AO498_16810; 3-isopropylmalate/(R)-2-methylmalate dehydratase small subunit: AO498_16805.
4. D-erythro-3-Methylmalate => 2-Oxobutanoate. 2-Oxobutanoate + CO2 + NADH + H+ <=> D-erythro-3-Methylmalate + NAD+ (R00994, EC 1.1.1.85). Catalysed by 3-isopropylmalate dehydrogenase: AO498_16795.

## Leucine biosynthesis, 2-oxoisovalerate => 2-oxoisocaproate (module M00432, complete in this genome)
1. 3-Methyl-2-oxobutanoic acid + Acetyl-CoA => alpha-Isopropylmalate. alpha-Isopropylmalate + CoA <=> Acetyl-CoA + 3-Methyl-2-oxobutanoic acid + H2O (R01213, EC 2.3.3.13). Catalysed by 2-isopropylmalate synthase: AO498_16815.
2. alpha-Isopropylmalate <=> (2R,3S)-3-Isopropylmalate. alpha-Isopropylmalate <=> 2-Isopropylmaleate + H2O (R03968, EC 4.2.1.33). Catalysed by 3-isopropylmalate/(R)-2-methylmalate dehydratase large subunit: AO498_16810; 3-isopropylmalate/(R)-2-methylmalate dehydratase small subunit: AO498_16805. Then: (2R,3S)-3-Isopropylmalate <=> 2-Isopropylmaleate + H2O (R04001, EC 4.2.1.33). Catalysed by 3-isopropylmalate/(R)-2-methylmalate dehydratase large subunit: AO498_16810; 3-isopropylmalate/(R)-2-methylmalate dehydratase small subunit: AO498_16805.
3. (2R,3S)-3-Isopropylmalate => 4-Methyl-2-oxopentanoate. (2R,3S)-3-Isopropylmalate + NAD+ <=> (2S)-2-Isopropyl-3-oxosuccinate + NADH + H+ (R04426, EC 1.1.1.85). Catalysed by 3-isopropylmalate dehydrogenase: AO498_16795. Then: 4-Methyl-2-oxopentanoate + CO2 <=> (2S)-2-Isopropyl-3-oxosuccinate (R01652). Non-enzymatic.

## Further reactions
- L-Threonine => 2-Oxobutanoate. L-Threonine <=> 2-Oxobutanoate + Ammonia (R00996, EC 4.3.1.19). Catalysed by threonine dehydratase: AO498_03765.
- 3-Methyl-2-oxobutanoic acid <=> L-Valine. L-Valine + Pyruvate <=> 3-Methyl-2-oxobutanoic acid + L-Alanine (R01215, EC 2.6.1.66). Catalysed by alanine-synthesizing transaminase: AO498_00160.
- 3-Methyl-2-oxobutanoic acid => L-Valine. L-Valine + H2O + NAD+ <=> 3-Methyl-2-oxobutanoic acid + Ammonia + NADH + H+ (R01434, EC 1.4.1.9). Catalysed by leucine dehydrogenase: AO498_01490.
- (S)-3-Methyl-2-oxopentanoic acid => L-Isoleucine. L-Isoleucine + NAD+ + H2O <=> (S)-3-Methyl-2-oxopentanoic acid + Ammonia + NADH + H+ (R02196, EC 1.4.1.9). Catalysed by leucine dehydrogenase: AO498_01490.
- L-Leucine <=> 4-Methyl-2-oxopentanoate. L-Leucine + H2O + NAD+ <=> 4-Methyl-2-oxopentanoate + Ammonia + NADH + H+ (R01088, EC 1.4.1.9). Catalysed by leucine dehydrogenase: AO498_01490.
- L-Leucine <=> 4-Methyl-2-oxopentanoate. L-Leucine + 2-Oxoglutarate <=> 4-Methyl-2-oxopentanoate + L-Glutamate (R01090, EC 2.6.1.42). Catalysed by branched-chain amino acid aminotransferase: AO498_06115, AO498_12295.

## Modules complete in this genome
- Valine/isoleucine biosynthesis, pyruvate => valine / 2-oxobutanoate => isoleucine (M00019)
- Isoleucine biosynthesis, pyruvate => 2-oxobutanoate (M00535)
- Isoleucine biosynthesis, threonine => 2-oxobutanoate => isoleucine (M00570)
- Leucine biosynthesis, 2-oxoisovalerate => 2-oxoisocaproate (M00432)
